Organism: Mus musculus (translated from human by orthology)
Evidence: text mining, prediction, high-throughput screens or automatic expansion of pathway diagrams; not curated as such by hand

Text-mined or predicted regulation:
Esr1 (Estrogen receptor) regulates transcription of [this gene product] [HTRIdb, PAZAR, DoRothEA confidence D; PMID 18414489]
Transcription factors without a cited paper, each regulates transcription of [this gene product]: Cebpa, Egr1, Fos, Foxa1, Gata2, Gata3, Mitf, Runx1, Stat1, Tfap2c [PAZAR, DoRothEA confidence D]; Ep300 [ENCODE-distal]; Otx2, Pax6, Prdm1 [ReMap, DoRothEA confidence D]; Sp1, Tp53 [RegNetwork, TRED, DoRothEA confidence D]

Target: Efemp1
Identifier: Q8BPB5
Protein name: EGF-containing fibulin-like extracellular matrix protein 1